Organism: Salinisphaera japonica YTM-1. Proteins placed by automatic annotation (unreviewed entries).

Sub-pathway: D-ribose 5-phosphate from D-ribulose 5-phosphate (non-oxidative stage)
Step 1 of 1: ribose-5-phosphate isomerase (EC 5.3.1.6). Genes: rpiA (SAJA_15030, A0A423PE03)
  aldehydo-D-ribose 5-phosphate = D-ribulose 5-phosphate [RHEA:14657]

Sub-pathway: D-glyceraldehyde 3-phosphate and beta-D-fructose 6-phosphate from D-ribose 5-phosphate and D-xylulose 5-phosphate (non-oxidative stage)
Step 2 of 3: transaldolase (EC 2.2.1.2). Genes: tal (SAJA_03390, A0A423PZK9)
  D-sedoheptulose 7-phosphate + D-glyceraldehyde 3-phosphate = D-erythrose 4-phosphate + beta-D-fructose 6-phosphate [RHEA:17053]

Sub-pathway: D-ribulose 5-phosphate from D-glucose 6-phosphate (oxidative stage)
Step 1 of 3: glucose-6-phosphate dehydrogenase (NADP(+)) (EC 1.1.1.49); glucose-6-phosphate dehydrogenase [NAD(P)(+)] (EC 1.1.1.363). Genes: zwf (SAJA_08690, A0A423PR76)
  D-glucose 6-phosphate + NADP(+) = 6-phospho-D-glucono-1,5-lactone + NADPH + H(+) [RHEA:15841]
Step 2 of 3: 6-phosphogluconolactonase (EC 3.1.1.31). Genes: pgl (SAJA_08695, A0A423PRA8)
  6-phospho-D-glucono-1,5-lactone + H2O = 6-phospho-D-gluconate + H(+) [RHEA:12556]
Step 3 of 3: phosphogluconate dehydrogenase (NADP(+)-dependent, decarboxylating) (EC 1.1.1.44). Genes: SAJA_09235 (A0A423PPG9)
  6-phospho-D-gluconate + NADP(+) = D-ribulose 5-phosphate + CO2 + NADPH [RHEA:10116]

Not placed at a step:
Other members. Genes: SAJA_13915 (A0A423PGI6)

Pathway: pentose phosphate pathway (carbohydrate degradation) in Salinisphaera japonica YTM-1.
